AGORA2 Anaerofustis stercorihominis DSM 17244: Pyrimidine catabolism
Organism: Anaerofustis stercorihominis DSM 17244
4 reactions and 5 genes.

- dCMP + H2O + H+ -> dUMP + Ammonium in the cytosol. dCMP deaminase irreversible, encoded by 6666666.58838.peg.2096.
- (S)-dihydroorotate + NAD+ -> H+ + NADH + Orotate in the cytosol. NAD dependent dihydoorotic acid dehydrogenase, encoded by 445971.6.1821_10.peg or 445971.6.1822_11.peg.
- dUTP + H2O -> dUMP + H+ + Diphosphate in the cytosol. DUTP Diphosphatase (EC 3.6.1.-, 3.6.1.23, 3.6.1.9), encoded by 6666666.58838.peg.264.
- phosphate + Uridine <-> alpha-D-Ribose 1-phosphate + uracil in the cytosol. Pyrimidine-Nucleoside Phosphorylase (Uracil) (EC 2.4.2.2, 2.4.2.3), encoded by 6666666.58838.peg.1703.

Genes: 6666666.58838.peg.2096, 445971.6.1821_10.peg, 445971.6.1822_11.peg, 6666666.58838.peg.264, 6666666.58838.peg.1703